Pathway: Arginine and proline metabolism - Methanothermobacter tenebrarum
KEGG pathway mtee00330
Organism: Methanothermobacter tenebrarum (Prokaryotes > Archaea > Methanobacteriota > Methanothermobacter)
Derived from the reference map by orthology, which does not show that the pathway is active here.
Class: Metabolism > Amino acid metabolism

Polyamine biosynthesis, arginine => agmatine => putrescine => spermidine (module M00133, partly present)
1) L-Arginine => Agmatine. L-Arginine <=> Agmatine + CO2 (R00566, EC 4.1.1.19). Catalysed by arginine decarboxylase: MTTB_05110.
2) Agmatine => Putrescine. Agmatine + H2O <=> Putrescine + Urea (R01157, EC 3.5.3.11). Catalysed by agmatinase: MTTB_05130.
3) New starting compound: S-Adenosyl-L-methionine => S-Adenosylmethioninamine. Reaction R00178. No gene is listed for this step.
4) S-Adenosylmethioninamine + Putrescine => Spermidine. Reaction R01920. No gene is listed for this step.

Further reactions
L-erythro-4-Hydroxyglutamate => (4R)-4-Hydroxy-2-oxoglutarate. L-erythro-4-Hydroxyglutamate + 2-Oxoglutarate <=> (4R)-4-Hydroxy-2-oxoglutarate + L-Glutamate (R05052, EC 2.6.1.1). Catalysed by aspartate aminotransferase: MTTB_11680.
